# Nutrient uptake > metal homeostasis > iron > regulation > iron uptake regulator (FIT)

Organism: Spirodela polyrhiza
Source: MapMan bin assignment (PLAZA 5.0)

Genes assigned to this bin (2):
- Spipo13G0027100
- Spipo13G0027200

Identifier: 25.4.2.1.5
Parent bin: Nutrient uptake > metal homeostasis > iron > regulation
